One carbon pool by folate in unclassified Dialister (metagenomic species pangenome msp_1375)
Subsystem of Gut microbiome atlas model msp_1375, a genome-scale metabolic model of unclassified Dialister (metagenomic species pangenome msp_1375). It holds 16 reactions.
The model file names no subsystems; reactions are grouped by the subsystem or pathway that their identifiers have in BiGG, VMH, KEGG or MetaCyc, so a group may be only a fragment of its pathway.

- NADH + H+ + Dihydrofolate → NAD + Tetrahydrofolate in the cytosol. 5,6,7,8-Tetrahydrofolate:NAD+ oxidoreductase (EC 1.5.1.3), no gene assigned.
- ATP + Formate + Tetrahydrofolate → ADP + Phosphate + 10-Formyltetrahydrofolate in the cytosol. Formate:tetrahydrofolate ligase (ADP-forming) (EC 3.5.4.9, 6.3.4.3), no gene assigned.
- H2O + 5-10-Methenyltetrahydrofolate ⇌ H+ + 10-Formyltetrahydrofolate in the cytosol. 5,10-Methenyltetrahydrofolate 5-hydrolase(decyclizing) (EC 3.5.4.9, 6.3.4.3), no gene assigned.
- 10-Formyltetrahydrofolate + L-Methionyl-tRNA → H+ + Tetrahydrofolate + N-Formylmethionyl-tRNA in the cytosol. 10-Formyltetrahydrofolate:L-methionyl-tRNA N-formyltransferase (EC 2.1.2.9), no gene assigned.
- 2 NADP + Tetrahydrofolate → 2 NADPH + 2 H+ + Folate in the cytosol. dihydrofolate reductase (EC 1.5.1.3), no gene assigned.
- 2 NAD + Tetrahydrofolate ⇌ 2 NADH + 2 H+ + Folate in the cytosol. 5,6,7,8-Tetrahydrofolate:NAD+ oxidoreductase (EC 1.5.1.3), no gene assigned.
- NADPH + H+ + Dihydrofolate → NADP + Tetrahydrofolate in the cytosol. 5,6,7,8-Tetrahydrofolate:NADP+ oxidoreductase (EC 1.5.1.3), no gene assigned.
- NADP + 5-10-Methylenetetrahydrofolate ⇌ NADPH + 5-10-Methenyltetrahydrofolate in the cytosol. 5,10-methylenetetrahydrofolate:NADP+ oxidoreductase (EC 1.5.1.5), no gene assigned.
- H2O + 5-10-Methenyltetrahydrofolate + GAR → 2 H+ + Tetrahydrofolate + N-Formyl-GAR in the cytosol. rxn03005 (EC 2.1.2.2), no gene assigned.
- NADPH + H+ + 5-10-Methylenetetrahydrofolate → NADP + 5-Methyltetrahydrofolate in the cytosol. 5-methyltetrahydrofolate:NADP+ oxidoreductase (EC 1.5.1.20, 1.7.99.5), no gene assigned.
- NAD + Dihydrofolate → NADH + H+ + Folate in the cytosol. Dihydrofolate:NAD+ oxidoreductase (EC 1.5.1.3), no gene assigned.
- NADP + Dihydrofolate → NADPH + H+ + Folate in the cytosol. Dihydrofolate:NADP+ oxidoreductase (EC 1.5.1.3), no gene assigned.
- ATP + 5-Formyltetrahydrofolate → ADP + Phosphate + 5-10-Methenyltetrahydrofolate in the cytosol. 5-Formyltetrahydrofolate cyclo-ligase (ADP-forming) (EC 6.3.3.2), no gene assigned.
- 2 H+ + 5-Formiminotetrahydrofolate → NH3 + 5-10-Methenyltetrahydrofolate in the cytosol. 5-Formiminotetrahydrofolate ammonia-lyase (cyclizing) (EC 4.3.1.4), no gene assigned.
- L-Glutamate + 5-Formyltetrahydrofolate → H+ + Tetrahydrofolate + N-Formyl-L-glutamate in the cytosol. 5-Formyltetrahydrofolate:L-glutamate N-formiminotransferase (EC 2.1.2.5), no gene assigned.
- NADH + H+ + 5-10-Methylenetetrahydrofolate → NAD + 5-Methyltetrahydrofolate in the cytosol. 5-methyltetrahydrofolate:NAD+ oxidoreductase (EC 1.5.1.20), no gene assigned.